glycine cleavage

Organism: Boechera stricta
Source: BstrictaCyc enzyme list, placed on PMN pathways by enzyme name (computationally predicted pathway/genome database)

Reaction steps:
1. glycine + a [glycine-cleavage complex H protein] N6-[(R)-lipoyl]-L-lysine + H+ <=> a [glycine-cleavage complex H protein] N6-aminomethyldihydrolipoyl-L-lysine + CO2 (EC 1.4.4.2; GCVP-RXN)
   enzyme: glycine decarboxylase, encoded by Bostr.7867s1152, Bostr.23794s0565, Bostr.23794s0591, Bostr.26527s0328, Bostr.26326s0046
   follows step 3
2. a [glycine-cleavage complex H protein] N6-aminomethyldihydrolipoyl-L-lysine + a tetrahydrofolate <=> a [glycine-cleavage complex H protein] N6-dihydrolipoyl-L-lysine + a 5,10-methylenetetrahydrofolate + ammonium (EC 2.1.2.10; GCVT-RXN)
   enzyme: aminomethyltransferase, encoded by Bostr.10040s0104, Bostr.13671s0278, Bostr.23794s0591, Bostr.26527s0328
3. a [glycine-cleavage complex H protein] N6-dihydrolipoyl-L-lysine + NAD+ <=> a [glycine-cleavage complex H protein] N6-[(R)-lipoyl]-L-lysine + NADH + H+ (EC 1.8.1.4; RXN-8629)
   enzyme: H-Gcv-protein-(dihydrolipoyl)lysine:NAD+ oxidoreductase, encoded by Bostr.23794s0591, Bostr.26527s0328

Genes (7): Bostr.7867s1152, Bostr.23794s0565, Bostr.23794s0591, Bostr.26527s0328, Bostr.26326s0046, Bostr.10040s0104, Bostr.13671s0278

Identifier: GLYCLEAV-PWY
Synonyms: glycine cleavage system; glycine decarboxylase complex; gcv system; glycine cleavage complex
Pathway class: Glycine Degradation
Evidence in the reference record: experimental

Summary (from the reference record of this pathway):
General Background 2-oxo acid dehydrogenase complexes convert 2-oxo acids to the corresponding acyl-CoA derivatives and produce NADH and CO2 in an irreversible reaction. Five members of this family are known at present, including the pyruvate dehydrogenase complex (PDHC), the 2-oxoglutarate dehydrogenase complex (OGDHC), the branched-chain α-keto acid dehydrogenase complex (BCDHC), the glycine cleavage complex (GDHC - this pathway), and the acetoin dehydrogenase complex (ADHC). They all function at strategic points in (usually aerobic) catabolic pathways and are subject to stringent control [PMID 9655933]. With the exception of GDHC, the 2-oxo acid dehydrogenase complexes share a common structure. They consist of three main components, namely a 2-oxo acid dehydrogenase (E1), a dihydrolipoamide acyltransferase (E2), and dihydrolipoamide dehydrogenase (E3). In Gram-positive bacteria and mitochondria, the E1 component is a heterodimer composed of two subunits, while in Gram-negative bacteria it is made of a single type of subunit. In all cases described so far, many copies of each subunit assemble to form the full complex. For example, the Escherichia coli K-12 pyruvate dehydrogenase comprises 24, 24, and 12 units of the E1, E2, and E3 components, respectively. The core of the complex is made of either 24 (Gram-negative bacteria) or 60 (mitochondria) E2 units, which contain the lipoyl active site in the form of lipoyllysine, as well as binding sites for the other two subunits. E1, which contains a thiamine diphosphate cofactor, catalyzes the binding of the 2-oxo acid to the lipoyl group of E2, which then transfers an acyl group (the nature of the acyl group depends on the particular enzyme) to coenzyme A, forming an acyl-CoA. During this transfer, the lipoyl group is reduced to dihydrolipoyl. E3 then transfers the protons to NAD, forming NADH and restoring the dihydrolipoyllysine group back to lipoyllysine. Cryoelectron microscopy of PDHC from Geobacillus stearothermophilus [PMID 12411477] and ox kidney [PMID 11752427] has revealed that the E2 inner core is surrounded by an outer shell of E1 and E3 components, with the lipoyl domains confined to the annular space between them where they must make successive journeys between the three types of active sites (E1-E3), which are physically far apart [PMID 12795594]. About This Pathway In eukaryotes the mitochondrial glycine cleavage complex (glycine decarboxylase complex) is a loosely-associated multienzyme complex that catalyzes the oxidative cleavage of glycine to carbon dioxide, ammonia, and a methylene group, in a multistep reaction (in [PMID 15791207]). The methylene group, carried by 5,10-methylenetetrahydropteroyl mono-L-glutamate, enters cellular one-carbon metabolism. In mammals, it is the primary pathway for glycine catabolism [PMID 6402507]. The glycine cleavage complex is composed of four different proteins: the P-protein (EC 1.4.4.2, glycine dehydrogenase (aminomethyl-transferring)); the T-protein (EC 2.1.2.10, aminomethyltransferase); the L-protein (EC 1.8.1.4, dihydrolipoyl dehydrogenase); and the H-protein (lipoyl-carrier protein, a non-enzyme that contains a lipoyl group that interacts successively with the three other components of the complex during the enzymatic reactions. The L-protein (also known as the E3 component) also participates in the pyruvate decarboxylation to acetyl CoA, the 2-oxoglutarate decarboxylation to succinyl-CoA, and the 2-oxoisovalerate decarboxylation to isobutanoyl-CoA multienzyme systems. In plants, this complex is known as the glycine decarboxylase complex and functions in photorespiration. Its components from the mitochondria of Pisum sativum (pea) leaf have been extensively studied [PMID 3080433] and reviewed in [PMID 11286922]. In vertebrates, the components of the glycine cleavage complex from Gallus gallus (chicken) have been well studied [PMID 1993704, 1526969, 1993703]. The glycine cleavage complex is also present in bacteria as shown here for the Escherichia coli glycine cleavage system [PMID 11495998]. In addition, components of the glycine cleavage complex have been characterized in archaea including the T-protein from Pyrococcus horikoshii [PMID 15272174] and the L-protein from halophilic archaebacteria [PMID 6426463, 8655478] (although the role of the L-protein in glycine metabolism in halophiles is unclear [PMID 8655478]). In yeast, studies have been done on the regulation of genes encoding components of the glycine cleavage complex [PMID 12702322]. In humans, non-ketotic hyperglycinemia results from deficiency-causing mutations in the genes encoding P-protein, or T-protein. This autosomal recessively inherited disorder results in accumulation of large amounts of glycine in body fluids such as plasma and cerebrospinal fluid, causing severe neurological symptoms [PMID 16450403] and in [PMID 16051266]. Mutations in gene DLD that encodes L-protein can result in lipoamide dehydrogenase deficiency, a disease with multiple physiological symptoms and significant morbidity [PMID 9934985]. Crystal structures of the components of the glycine cleavage complex have been determined from plant, animal, and bacterial sources. References include: P-protein [PMID 15791207], T-protein [PMID 15272174, 16051266], L-protein [PMID 10806386], and H-protein [PMID 10806386]. The reactions of the glycine cleavage complex are reversible, and also provide a route for glycine biosynthesis (see MetaCyc pathway glycine biosynthesis II).
